L-threonine biosynthesis in Microbotryum saponariae

Class: Amino-acid biosynthesis. Proteins placed by automatic annotation (unreviewed entries).

Sub-pathway: L-threonine from L-aspartate
Step 3 of 5: homoserine dehydrogenase (EC 1.1.1.3). Genes: BZ3500_MVSOF-1268-A1-R1_CHR10-1G02584 (A0A2X0L6W2)
  L-homoserine + NADP(+) = L-aspartate 4-semialdehyde + NADPH + H(+) [RHEA:15761]
Step 4 of 5: homoserine kinase (EC 2.7.1.39). Genes: BZ3500_MVSOF-1268-A1-R1_CHR2-3G05271 (A0A2X0KXH8)
  L-homoserine + ATP = O-phospho-L-homoserine + ADP + H(+) [RHEA:13985]

Not placed at a step:
Other members. Genes: BZ3500_MVSOF-1268-A1-R1_CHR10-1G02570 (A0A2X0LQ81)
